5,6,7,8-tetrahydromethanopterin biosynthesis in Thermococcus radiotolerans

Class: Cofactor biosynthesis. Proteins placed by automatic annotation (unreviewed entries).

Member: GTP cyclohydrolase IV (EC 3.5.4.39). Genes: mptA (A3L10_02035, A0A2Z2N2Y9)
  GTP + H2O = 7,8-dihydroneopterin 2',3'-cyclic phosphate + formate + diphosphate + H(+) [RHEA:25860]
Member: beta-ribofuranosylphenol 5'-phosphate synthase (EC 2.4.2.54). Genes: A3L10_03945 (A0A2Z2N935)
  5-phospho-alpha-D-ribose 1-diphosphate + 4-hydroxybenzoate + H(+) = 4-(beta-D-ribofuranosyl)phenol 5'-phosphate + CO2 + diphosphate [RHEA:48556]
